Organism: Catharus ustulatus. Proteins placed by automatic annotation (unreviewed entries).

Sub-pathway: (R)-noradrenaline from dopamine
Step 1 of 1: dopamine beta-monooxygenase (EC 1.14.17.1). Genes: DBH (A0A8C3V444)
  dopamine + 2 L-ascorbate + O2 = (R)-noradrenaline + 2 monodehydro-L-ascorbate radical + H2O [RHEA:19117]

Pathway: (R)-noradrenaline biosynthesis (catecholamine biosynthesis) in Catharus ustulatus.
